Histidine biosynthesis in Nonomuraea ATCC 55076

Genome GCF_002057455.1 (Actinomycetota); 11 of 11 orthologous groups present.

- PrsA, Phosphoribosylpyrophosphate synthetase (COG0462; EC 2.7.6.1): BKM31_RS42300 (WP_080047313.1, 312 aa), BKM31_RS51225 (WP_080045067.1, 325 aa)
  D-ribose 5-phosphate + ATP = 5-phospho-alpha-D-ribose 1-diphosphate + AMP + H(+)
- HisG, ATP phosphoribosyltransferase (COG0040; EC 2.4.2.17): BKM31_RS05700 (WP_080037116.1, 281 aa)
  1-(5-phospho-beta-D-ribosyl)-ATP + diphosphate = 5-phospho-alpha-D-ribose 1-diphosphate + ATP
- HisI2, Phosphoribosyl-ATP pyrophosphohydrolase (COG0140; EC 3.6.1.31): BKM31_RS05695 (WP_080037115.1, 87 aa)
  1-(5-phospho-beta-D-ribosyl)-ATP + H2O = 1-(5-phospho-beta-D-ribosyl)-5'-AMP + diphosphate + H(+)
- HisI1, Phosphoribosyl-AMP cyclohydrolase (COG0139; EC 3.5.4.19): BKM31_RS61435 (WP_222108026.1, 119 aa)
  1-(5-phospho-beta-D-ribosyl)-5'-AMP + H2O = 1-(5-phospho-beta-D-ribosyl)-5-[(5-phospho-beta-D-ribosylamino)methylideneamino]imidazole-4-carboxamide
- HisA, Phosphoribosylformimino-5-aminoimidazole carboxamide ribonucleotide (ProFAR) isomerase (COG0106; EC 5.3.1.16): BKM31_RS28195 (WP_080041027.1, 240 aa)
  1-(5-phospho-beta-D-ribosyl)-5-[(5-phospho-beta-D-ribosylamino)methylideneamino]imidazole-4-carboxamide = 5-[(5-phospho-1-deoxy-D-ribulos-1-ylimino)methylamino]-1-(5-phospho-beta-D-ribosyl)imidazole-4-carboxamide
- HisF, Imidazole glycerol-phosphate, synthase subunit (COG0107; EC 4.3.2.10): BKM31_RS28185 (WP_080041025.1, 253 aa)
  5-[(5-phospho-1-deoxy-D-ribulos-1-ylimino)methylamino]-1-(5-phospho-beta-D-ribosyl)imidazole-4-carboxamide + L-glutamine = D-erythro-1-(imidazol-4-yl)glycerol 3-phosphate + 5-amino-1-(5-phospho-beta-D-ribosyl)imidazole-4-carboxamide + L-glutamate + H(+)
- HisH, Imidazole glycerol-phosphate synthase, glutamine amidotransferase subunit (COG0118; EC 4.3.2.10): BKM31_RS28205 (WP_222108025.1, 212 aa)
  5-[(5-phospho-1-deoxy-D-ribulos-1-ylimino)methylamino]-1-(5-phospho-beta-D-ribosyl)imidazole-4-carboxamide + L-glutamine = D-erythro-1-(imidazol-4-yl)glycerol 3-phosphate + 5-amino-1-(5-phospho-beta-D-ribosyl)imidazole-4-carboxamide + L-glutamate + H(+)
- HisB2, Imidazole glycerol-phosphate dehydratase (COG0131; EC 4.2.1.19): BKM31_RS28210 (WP_080041029.1, 197 aa)
  D-erythro-1-(imidazol-4-yl)glycerol 3-phosphate = 3-(imidazol-4-yl)-2-oxopropyl phosphate + H2O
- HisB1/GmhB, Histidinol phosphatase, HAD superfamily (COG0241; EC 3.1.3.15): BKM31_RS06280 (WP_230466020.1, 196 aa)
  L-histidinol phosphate + H2O = L-histidinol + phosphate
- HIS2, Histidinol phosphatase, PHP family (COG1387; EC 3.1.3.15): BKM31_RS02865 (WP_080036650.1, 559 aa), BKM31_RS06075 (WP_080037185.1, 570 aa), BKM31_RS58840 (WP_230466633.1, 328 aa)
  L-histidinol phosphate + H2O = L-histidinol + phosphate
- HisD, Histidinol dehydrogenase (COG0141; EC 1.1.1.23): BKM31_RS28220 (WP_080041031.1, 435 aa)
  L-histidinol + 2 NAD(+) + H2O = L-histidine + 2 NADH + 3 H(+)
